Organism: Chenopodium quinoa
Source: MapMan bin assignment (PLAZA 5.0)

Iron (4):
AUR62010480, AUR62030413, LOC110683419, LOC110688303

Manganese (2):
- AUR62024917
- LOC110704472 (superoxide dismutase [Mn], mitochondrial-like)

Copper/zinc (6):
- AUR62005041
- AUR62014976
- LOC110704790 (superoxide dismutase [Cu-Zn] 2-like)
- LOC110707510 (superoxide dismutase [Cu-Zn] 2-like)
- LOC110730872 (superoxide dismutase [Cu-Zn], chloroplastic)
- LOC110737002 (superoxide dismutase [Cu-Zn])

Copper chaperone (2):
- AUR62010552
- LOC110702546 (copper chaperone for superoxide dismutase, chloroplastic/cytosolic-like)

MapMan bin: Redox homeostasis > enzymatic reactive oxygen scavenging > superoxide dismutase activities
Identifier: 10.2.1
Parent bin: Redox homeostasis > enzymatic reactive oxygen scavenging
Child terms with annotated genes: Redox homeostasis > enzymatic reactive oxygen scavenging > superoxide dismutase activities > iron superoxide dismutase (FSD) (4); Redox homeostasis > enzymatic reactive oxygen scavenging > superoxide dismutase activities > manganese superoxide dismutase (MSD) (2); Redox homeostasis > enzymatic reactive oxygen scavenging > superoxide dismutase activities > copper/zinc superoxide dismutase (CSD) (6); Redox homeostasis > enzymatic reactive oxygen scavenging > superoxide dismutase activities > copper chaperone (CCS) (2)
